# SF3B5
Organism: Homo sapiens
Evidence: text mining, prediction, high-throughput screens or automatic expansion of pathway diagrams; not curated as such by hand
Identifier: Q9BWJ5
Protein name: Splicing factor 3B subunit 5

Text-mined or predicted regulation:
- Transcription factors without a cited paper, each regulates transcription of SF3B5: CEBPA, CTCF, EGR1, ETS1, FOS, STAT1, ZNF263 [PAZAR, DoRothEA confidence D]; E2F1, E2F4 [ARACNe-GTEx, PAZAR, DoRothEA confidence D]; ELF1 [ENCODE-proximal]; FOXJ2 [ReMap, DoRothEA confidence D]